Adenosylcobalamin biosynthesis in Nonomuraea terrae

Class: Cofactor biosynthesis. Proteins placed by automatic annotation (unreviewed entries).

Sub-pathway: cob(II)yrinate a,c-diamide from precorrin-2 (aerobic route)
Step 9 of 10: hydrogenobyrinic acid a,c-diamide synthase (glutamine-hydrolyzing) (EC 6.3.5.9). Genes: cobB (E1286_16490, A0A4R4YRK5)
  hydrogenobyrinate + 2 L-glutamine + 2 ATP + 2 H2O = hydrogenobyrinate a,c-diamide + 2 L-glutamate + 2 ADP + 2 phosphate + 2 H(+) [RHEA:12544]

Sub-pathway: adenosylcobalamin from cob(II)yrinate a,c-diamide
Step 2 of 7: corrinoid adenosyltransferase (EC 2.5.1.17). Genes: E1286_26900 (A0A4V6PDS5)
  2 cob(II)yrinate a,c diamide + reduced [electron-transfer flavoprotein] + 2 ATP = 2 adenosylcob(III)yrinate a,c-diamide + 2 triphosphate + oxidized [electron-transfer flavoprotein] + 3 H(+) [RHEA:11528]
  2 cob(II)alamin + reduced [electron-transfer flavoprotein] + 2 ATP = 2 adenosylcob(III)alamin + 2 triphosphate + oxidized [electron-transfer flavoprotein] + 3 H(+) [RHEA:28671]
Step 5 of 7: adenosylcobinamide-phosphate guanylyltransferase (EC 2.7.7.62); adenosylcobinamide kinase (EC 2.7.1.156). Genes: E1286_45060 (A0A4R4XLA0)
  adenosylcob(III)inamide phosphate + GTP + H(+) = adenosylcob(III)inamide-GDP + diphosphate [RHEA:22712]
  adenosylcob(III)inamide + ATP = adenosylcob(III)inamide phosphate + ADP + H(+) [RHEA:15769]
  adenosylcob(III)inamide + GTP = adenosylcob(III)inamide phosphate + GDP + H(+) [RHEA:15765]
Step 7 of 7: adenosylcobinamide-GDP ribazoletransferase (EC 2.7.8.26). Genes: cobS (E1286_35920, A0A4R4Y3H1)
  alpha-ribazole 5'-phosphate + adenosylcob(III)inamide-GDP = adenosylcob(III)alamin 5'-phosphate + GMP + H(+) [RHEA:23560]
  alpha-ribazole + adenosylcob(III)inamide-GDP = adenosylcob(III)alamin + GMP + H(+) [RHEA:16049]

Not placed at a step:
Other members. Genes: cobQ (E1286_35760, A0A4R4Y5A4), cobD (E1286_30225, A0A4R4YFL5), cbiE (E1286_23730, A0A4R4YKQ0), E1286_16505 (A0A4R4YRE6), cbiE (E1286_16525, A0A4R4YRE8), cobJ (E1286_16510, A0A4R4YRK9), E1286_16515 (A0A4R4YRP4), cobM (E1286_16520, A0A4V2YLX7)
